IMP biosynthesis via de novo pathway in Capronia epimyces CBS 606.96

Class: Purine metabolism. Proteins placed by automatic annotation (unreviewed entries).

Sub-pathway: 5-amino-1-(5-phospho-D-ribosyl)imidazole from N(2)-formyl-N(1)-(5-phospho-D-ribosyl)glycinamide
Step 1 of 2: phosphoribosylformylglycinamidine synthase (EC 6.3.5.3). Genes: A1O3_00213 (W9YGI1)
  N(2)-formyl-N(1)-(5-phospho-beta-D-ribosyl)glycinamide + L-glutamine + ATP + H2O = 2-formamido-N(1)-(5-O-phospho-beta-D-ribosyl)acetamidine + L-glutamate + ADP + phosphate + H(+) [RHEA:17129]
Step 2 of 2: phosphoribosylformylglycinamidine cyclo-ligase (EC 6.3.3.1). Genes: A1O3_06423 (W9XZ05)
  2-formamido-N(1)-(5-O-phospho-beta-D-ribosyl)acetamidine + ATP = 5-amino-1-(5-phospho-beta-D-ribosyl)imidazole + ADP + phosphate + H(+) [RHEA:23032]
Step 2 of 2: phosphoribosylformylglycinamidine cyclo-ligase (EC 6.3.3.1); phosphoribosylamine--glycine ligase (EC 6.3.4.13). Genes: A1O3_08011 (W9XHK8)
  2-formamido-N(1)-(5-O-phospho-beta-D-ribosyl)acetamidine + ATP = 5-amino-1-(5-phospho-beta-D-ribosyl)imidazole + ADP + phosphate + H(+) [RHEA:23032]
  5-phospho-beta-D-ribosylamine + glycine + ATP = N(1)-(5-phospho-beta-D-ribosyl)glycinamide + ADP + phosphate + H(+) [RHEA:17453]

Sub-pathway: 5-amino-1-(5-phospho-D-ribosyl)imidazole-4-carboxylate from 5-amino-1-(5-phospho-D-ribosyl)imidazole (carboxylase route)
Step 1 of 1: phosphoribosylaminoimidazole carboxylase (EC 4.1.1.21). Genes: A1O3_04848 (W9Y4M8), A1O3_01509 (W9YK90)
  5-amino-1-(5-phospho-D-ribosyl)imidazole-4-carboxylate + H(+) = 5-amino-1-(5-phospho-beta-D-ribosyl)imidazole + CO2 [RHEA:10792]

Sub-pathway: 5-amino-1-(5-phospho-D-ribosyl)imidazole-4-carboxamide from 5-amino-1-(5-phospho-D-ribosyl)imidazole-4-carboxylate
Step 2 of 2: adenylosuccinate lyase (EC 4.3.2.2). Genes: A1O3_02557 (W9YIJ7)
  N(6)-(1,2-dicarboxyethyl)-AMP = fumarate + AMP [RHEA:16853]
  (2S)-2-[5-amino-1-(5-phospho-beta-D-ribosyl)imidazole-4-carboxamido]succinate = 5-amino-1-(5-phospho-beta-D-ribosyl)imidazole-4-carboxamide + fumarate [RHEA:23920]

Not placed at a step:
Other members. Genes: A1O3_08865 (W9XGM9), A1O3_06010 (W9XNR5), A1O3_07209 (W9XVB4)
